A KEGG organism pathway
Organism: Streptomyces poriferorum (Prokaryotes > Bacteria > Actinomycetota > Streptomyces)
The steps and any description are KEGG's general ones. This genome's genes are matched to them by orthology.

## Reactions
Digalactosylceramide => Galactosylceramide. Digalactosylceramide + H2O <=> Galactosylceramide + D-Galactose (R04019, EC 3.2.1.22). Catalysed by alpha-galactosidase: P8A21_03215, P8A21_37585.
Glucosylceramide => N-Acylsphingosine. Glucosylceramide + H2O <=> D-Glucose + N-Acylsphingosine (R01498, EC 3.2.1.45). Catalysed by glucosylceramidase: P8A21_28440.
Lactosylceramide => Glucosylceramide. Lactosylceramide + H2O <=> Glucosylceramide + D-Galactose (R03355, EC 3.2.1.23). Catalysed by beta-galactosidase: P8A21_00690, P8A21_07600.
Gangliotriaosylceramide-II3 sulfate => Lactosylceramide sulfate. Gangliotriaosylceramide-II3 sulfate + H2O <=> Lactosylceramide sulfate + N-Acetyl-D-galactosamine (R12963, EC 3.2.1.52). Catalysed by hexosaminidase: P8A21_04150, P8A21_13410, P8A21_14405, P8A21_24785, P8A21_26830, P8A21_32390.
GM4 => Galactosylceramide. Galactosylceramide + N-Acetylneuraminate <=> GM4 + H2O (R04018, EC 3.2.1.18). Catalysed by sialidase-1: P8A21_31830.
Globoside => alpha-D-Galactosyl-(1->4)-beta-D-galactosyl-(1->4)-beta-D-glucosyl-(1<->1)-ceramide. alpha-D-Galactosyl-(1->4)-beta-D-galactosyl-(1->4)-beta-D-glucosyl-(1<->1)-ceramide + N-Acetyl-D-galactosamine <=> Globoside + H2O (R04184, EC 3.2.1.52). Catalysed by hexosaminidase: P8A21_04150, P8A21_13410, P8A21_14405, P8A21_24785, P8A21_26830, P8A21_32390.
alpha-D-Galactosyl-(1->4)-beta-D-galactosyl-(1->4)-beta-D-glucosyl-(1<->1)-ceramide => Lactosylceramide. alpha-D-Galactosyl-(1->4)-beta-D-galactosyl-(1->4)-beta-D-glucosyl-(1<->1)-ceramide + H2O <=> D-Galactose + Lactosylceramide (R03618, EC 3.2.1.22). Catalysed by alpha-galactosidase: P8A21_03215, P8A21_37585.
N-Acetyl-D-galactosaminyl-(N-acetylneuraminyl)-D-galactosyl-D-glucosylceramide => GM3. N-Acetyl-D-galactosaminyl-(N-acetylneuraminyl)-D-galactosyl-D-glucosylceramide + H2O <=> GM3 + N-Acetyl-D-galactosamine (R04586, EC 3.2.1.52). Catalysed by hexosaminidase: P8A21_04150, P8A21_13410, P8A21_14405, P8A21_24785, P8A21_26830, P8A21_32390.
GM3 => Lactosylceramide. Lactosylceramide + N-Acetylneuraminate <=> GM3 + H2O (R03491, EC 3.2.1.18). Catalysed by sialidase-1: P8A21_31830.
GA2 => Lactosylceramide. GA2 + H2O <=> Lactosylceramide + N-Acetyl-D-galactosamine (R03492, EC 3.2.1.52). Catalysed by hexosaminidase: P8A21_04150, P8A21_13410, P8A21_14405, P8A21_24785, P8A21_26830, P8A21_32390.
D-Glucosylsphingosine => Sphingosine. D-Glucosylsphingosine + H2O <=> D-Glucose + Sphingosine (R13178, EC 3.2.1.45). Catalysed by glucosylceramidase: P8A21_28440.

The pathway described above: Sphingolipid metabolism - Streptomyces poriferorum
KEGG pathway spof00600
Class: Metabolism > Lipid metabolism
